Organism: Rattus norvegicus

Inferred computationally, by protein orthology, from the curated human pathway; names of forms and residue numbers follow that pathway's proteins.

Steps (the source gives no order):

(1) ENPP6 hydrolyzes lysophosphatidylcholine
Reaction: lysophosphatidylcholine [plasma membrane] + H2O [extracellular region] → ChoP [extracellular region] + MAG [extracellular region]
Enzyme or catalyst: ENPP6 [plasma membrane], glycerophosphocholine cholinephosphodiesterase activity (EC 3.1.4.38)
Where:
  ChoP = phosphocholine
  MAG = monoacylglycerol
Evidence (PubMed): 15788404

(2) GDE1 hydrolyzes GroPIns
Reaction: GroPIns + H2O → Ins + G3P
Takes place in: cytosol
Enzyme or catalyst: GDE1 [plasma membrane], glycerophosphoinositol glycerophosphodiesterase activity (EC 3.1.4.44)
Where:
  GroPIns = 1-(sn-glycero-3-O-phosphonato)-1D-myo-inositol
  Ins = myo-inositol
  G3P = sn-glycerol 3-phosphate(2-)
Evidence (PubMed): 12576545, 10760272, 16472945

(3) PNPLA6 hydrolyzes LysoPtdCho
Reaction: LysoPtdCho [endoplasmic reticulum membrane] + H2O [cytosol] → LCFA(-) [endoplasmic reticulum membrane] + GPCho [cytosol]
Enzyme or catalyst: PNPLA6 [endoplasmic reticulum membrane], phosphatidylcholine lysophospholipase A1 activity (EC 3.1.1.5)
Where:
  LysoPtdCho = 1-O-acyl-sn-glycero-3-phosphocholine
  LCFA(-) = long-chain fatty acid anion
  GPCho = choline alfoscerate
Evidence (PubMed): 17015841, 15044461, 12514188

Members (3): Enpp6, Gde1, Pnpla6

Pathway: Glycerophospholipid catabolism
Reactome R-RNO-6814848; GO: glycerophospholipid catabolic process (GO:0046475)

Parent pathway: PI Metabolism

Evidence (PubMed): 17928589, 24373430